Tricarboxylic acid cycle in Enterococcus gallinarum

Class: Carbohydrate metabolism. Proteins placed by automatic annotation (unreviewed entries).

Sub-pathway: isocitrate from oxaloacetate
Step 1 of 2: citrate synthase (unknown stereospecificity) (EC 2.3.3.16); citrate (Si)-synthase (EC 2.3.3.1). Genes: prpC (NCTC12360_03058, A0A376H7Z9)
  oxaloacetate + acetyl-CoA + H2O = citrate + CoA + H(+) [RHEA:16845]
Step 2 of 2: aconitate hydratase (EC 4.2.1.3). Genes: acnA (NCTC12360_03057, A0A376H172)
  citrate = D-threo-isocitrate [RHEA:10336]
